Pathway: Mismatch repair - Microtus oregoni (creeping vole)
KEGG pathway morg03430
Organism: Microtus oregoni (creeping vole) (Eukaryotes > Animals > Mammals > Rodents)
The steps and any description are KEGG's general ones. This genome's genes are matched to them by orthology.
Class: Genetic Information Processing > Replication and repair

Genes:
* Pold1 (121447329): DNA polymerase delta subunit 1 [K02327; EC 2.7.7.7]
* Pold2 (121459667): DNA polymerase delta subunit 2 [K02328]
* Ssbp1 (121435475): single-strand DNA-binding protein [K03111]
* 121453539: DNA polymerase delta subunit 3 isoform X1 [K03504]
* 121458951: DNA polymerase delta subunit 3-like isoform X1 [K03504]
* Pold4 (121454570): DNA polymerase delta subunit 4 [K03505]
* Pcna (121460225): proliferating cell nuclear antigen [K04802]
* Rpa1 (121457004): replication protein A 70 kDa DNA-binding subunit [K07466]
* Mlh1 (121464288): DNA mismatch repair protein MLH1 [K08734]
* Msh2 (121432904): DNA mismatch repair protein MSH2 [K08735]
* Msh3 (121455740): DNA mismatch repair protein MSH3 [K08736]
* Msh6 (121432788): DNA mismatch repair protein MSH6 [K08737]
* Mlh3 (121452489): DNA mismatch repair protein MLH3 [K08739]
* Rpa2 (121448389): replication factor A2 [K10739]
* Rpa3 (121463299): replication factor A3 [K10740]
* 121436631: replication factor A4 [K10741]
* Exo1 (121435880): exonuclease 1 [K10746; EC 3.1.-.-]
* Lig1 (121449379): DNA ligase 1 isoform X1 [K10747; EC 6.5.1.1, 6.5.1.6, 6.5.1.7]
* Rfc1 (121460775): replication factor C subunit 1 [K10754]
* Rfc2 (121446112): replication factor C subunit 2/4 [K10755]
* Rfc4 (121464884): replication factor C subunit 2/4 [K10755]
* Rfc5 (121445932): replication factor C subunit 5 [K10756]
* Pms2 (121464756): DNA mismatch repair protein PMS2 [K10858]
